Synthesis of dolichyl-phosphate-glucose

Organism: Drosophila melanogaster
Source: Reactome R-DME-480985; GO: protein N-linked glycosylation (GO:0006487)

Inferred computationally, by protein orthology, from the curated human pathway; names of forms and residue numbers follow that pathway's proteins.

Parent pathway: Synthesis of substrates in N-glycan biosythesis

Steps in order:

Step 1: NUDT14 hydrolyses UDP-Glc to G1P and UMP
Inputs: H2O + UDP-Glc
Outputs: G1P + UMP + 2 H+
Compartment: cytosol
Enzyme or catalyst: NUDT14 (CG42813), UDP-sugar diphosphatase activity (EC 3.6.1.45)
Where:
  UDP-Glc = UDP-alpha-D-glucose(2-)
  G1P = alpha-D-glucose 1-phosphate(2-)
  UMP = uridine 5'-monophosphate(2-)
References, PMID: 12429023
Leads to: step 2

Step 2: Synthesis of dolichyl-phosphate-glucose
Inputs: DOLP [cytoplasmic side of endoplasmic reticulum membrane] + UDP-Glc [cytosol]
Outputs: DbGP [cytoplasmic side of endoplasmic reticulum membrane] + UDP [cytosol]
Enzyme or catalyst: wol [endoplasmic reticulum membrane], dolichyl-phosphate beta-glucosyltransferase activity (EC 2.4.1.117)
Where:
  DOLP = dolichyl phosphate(2-)
  DbGP = dolichyl beta-D-glucosyl phosphate(1-)
References, PMID: 10359825

Members (2): CG42813, wol